Protoporphyrin-IX biosynthesis in Roseovarius marisflavi

Class: Porphyrin-containing compound metabolism. Proteins placed by automatic annotation (unreviewed entries).

Sub-pathway: 5-aminolevulinate from glycine
Step 1 of 1: 5-aminolevulinate synthase (EC 2.3.1.37). Genes: SAMN05444414_1327 (A0A1M7CYG8)
  succinyl-CoA + glycine + H(+) = 5-aminolevulinate + CO2 + CoA [RHEA:12921]

Sub-pathway: coproporphyrinogen-III from 5-aminolevulinate
Step 1 of 4: porphobilinogen synthase (EC 4.2.1.24). Genes: SAMN05444414_11043 (A0A1M6ZIH7)
  2 5-aminolevulinate = porphobilinogen + 2 H2O + H(+) [RHEA:24064]
Step 2 of 4: hydroxymethylbilane synthase (EC 2.5.1.61). Genes: hemC (SAMN05444414_104203, A0A1M6XMH4)
  4 porphobilinogen + H2O = hydroxymethylbilane + 4 NH4(+) [RHEA:13185]
Step 4 of 4: uroporphyrinogen decarboxylase (EC 4.1.1.37). Genes: hemE (SAMN05444414_104202, A0A1M6XMB4)
  uroporphyrinogen III + 4 H(+) = coproporphyrinogen III + 4 CO2 [RHEA:19865]

Sub-pathway: protoporphyrinogen-IX from coproporphyrinogen-III (AdoMet route)
Step 1 of 1: coproporphyrinogen dehydrogenase (EC 1.3.98.3). Genes: SAMN05444414_11421 (A0A1M7ALB2)
  coproporphyrinogen III + 2 S-adenosyl-L-methionine = protoporphyrinogen IX + 2 5'-deoxyadenosine + 2 L-methionine + 2 CO2 [RHEA:15425]

Sub-pathway: protoporphyrin-IX from protoporphyrinogen-IX
Step 1 of 1. Genes: SAMN05444414_10557 (A0A1M6XWT8)
  protoporphyrinogen IX + 3 A = protoporphyrin IX + 3 AH2 [RHEA:62000]
